A KEGG organism pathway
Organism: Echinicola vietnamensis (Prokaryotes > Bacteria > Bacteroidota > Echinicola)
Projected from a reference pathway through KEGG orthologs, so not all of it need apply to this organism.

[Reactions]
  5-Fluoromuconolactone => 2-Maleylacetate. 5-Fluoromuconolactone + H2O <=> 2-Maleylacetate + Hydrofluoric acid (R08120, EC 3.1.1.45). Catalysed by carboxymethylenebutenolidase: Echvi_1640.
  4-Fluoromuconolactone => 2-Maleylacetate. 4-Fluoromuconolactone + H2O <=> 2-Maleylacetate + Hydrofluoric acid (R08121, EC 3.1.1.45). Catalysed by carboxymethylenebutenolidase: Echvi_1640.

The pathway described above: Fluorobenzoate degradation - Echinicola vietnamensis
KEGG pathway evi00364
Class: Metabolism > Xenobiotics biodegradation and metabolism
